Organism: Cardamine hirsuta
Source: MapMan bin assignment (PLAZA 5.0)

Genes assigned to this bin (2):
- CARHR027040
- CARHR275600

MapMan bin: Cell wall organisation > hemicellulose > xylan > biosynthesis > xylosyltransferase activities > xylosyltransferase (IRX10)
Identifier: 21.2.2.1.3.2
Parent bin: Cell wall organisation > hemicellulose > xylan > biosynthesis > xylosyltransferase activities
